Fanconi anemia pathway - Lynx rufus (bobcat)
KEGG pathway lruf03460
Organism: Lynx rufus (bobcat) (Eukaryotes > Animals > Mammals > Carnivora)
Projected from a reference pathway through KEGG orthologs, so not all of it need apply to this organism.
Class: Genetic Information Processing > Replication and repair

## Interactions and regulation (reference wiring, genes placed by orthology)
- The complex of ATRIP + ATR phosphorylates FANCM, FANCA, FANCG and FANCI.
- FANCM binds FAAP24 and CENPS/CENPX.
- FAAP24 binds TELO2.
- TELO2 activates ATR.
- ATR phosphorylates BRCA1.
- The complex of USP1 + WDR48 inhibits FANCL.
- The complex of FANCM + FANCG + FANCL + FAAP100 + FANCA + FANCB + UBE2T + CENPS/CENPX + FANCC + FAAP24 + HES1 + FANCE + FANCF ubiquitinates FANCI and FANCD2.
- FANCD2 activates BRCA2 and FAN1.
- BRCA2 activates RAD51.
- FAN1 activates the complex of MLH1 + PMS2.
- The complex of BLM + RMI1 + RMI2 + TOP3A/TOP3B binds FANCM and RPA1/RPA2/RPA3.
- BRIP1 binds the complex of PALB2 + BRCA2.
- BRIP1 activates the complex of MLH1 + PMS2.
- The complex of PALB2 + BRCA2 activates RAD51C.

## Genes
- REV3L (124528047): DNA polymerase zeta catalytic subunit [K02350; EC 2.7.7.7]
- TOP3A (124519585): DNA topoisomerase 3-alpha isoform X1 [K03165; EC 5.6.2.1]
- TOP3B (124519843): DNA topoisomerase 3-beta-1 isoform X1 [K03165; EC 5.6.2.1]
- POLH (124527935): DNA polymerase eta isoform X1 [K03509; EC 2.7.7.7]
- POLI (124517060): DNA polymerase iota-like isoform X1 [K03510; EC 2.7.7.7]
- POLK (124518196): DNA polymerase kappa-like isoform X1 [K03511; EC 2.7.7.7]
- REV1 (124504388): DNA repair protein REV1 isoform X1 [K03515; EC 2.7.7.-]
- RAD51 (124508704): DNA repair protein RAD51 homolog 1 [K04482]
- HES1 (124526288): transcription factor HES-1 [K06054]
- ATR (124526514): serine/threonine-protein kinase ATR [K06640; EC 2.7.11.1]
- RPA1 (124512958): replication protein A 70 kDa DNA-binding subunit isoform X1 [K07466]
- MLH1 (124526785): DNA mismatch repair protein Mlh1 [K08734]
- BRCA2 (124511444): breast cancer type 2 susceptibility protein homolog [K08775]
- MUS81 (124505542): crossover junction endonuclease MUS81 isoform X1 [K08991; EC 3.1.22.-]
- SLX4 (124517819): structure-specific endonuclease subunit SLX4-like [K10484]
- BRCA1 (124522205): breast cancer type 1 susceptibility protein homolog isoform X1 [K10605; EC 2.3.2.27]
- FANCL (124503220): E3 ubiquitin-protein ligase FANCL isoform X1 [K10606; EC 2.3.2.27]
- RPA2 (124514113): replication protein A 32 kDa subunit isoform X1 [K10739]
- RPA3 (124524788): replication protein A 14 kDa subunit [K10740]
- ERCC4 (124517791): DNA repair endonuclease XPF [K10848; EC 3.1.-.-]
- ERCC1 (124511022): DNA excision repair protein ERCC-1 isoform X1 [K10849]
- PMS2 (124519138): mismatch repair endonuclease PMS2-like isoform X1 [K10858]
- RAD51C (124513184): DNA repair protein RAD51 homolog 3 [K10870]
- EME1 (124513233): crossover junction endonuclease EME1-like [K10882; EC 3.1.22.-]
- EME2 (124525537): probable crossover junction endonuclease EME2 isoform X1 [K10883]
- FANCA (124511597): Fanconi anemia group A protein-like isoform X1 [K10888]
- FANCB (124509362): Fanconi anemia group B protein-like [K10889]
- FANCC (124529230): Fanconi anemia group C protein-like [K10890]
- FANCD2 (124523679): Fanconi anemia group D2 protein-like [K10891]
- FANCE (124529020): Fanconi anemia group E protein-like [K10892]
- FANCF (124505186): Fanconi anemia group F protein-like [K10893]
- FANCG (124501577): Fanconi anemia group G protein-like [K10894]
- FANCI (124517248): Fanconi anemia group I protein [K10895]
- FANCM (124508935): Fanconi anemia group M protein-like [K10896]
- PALB2 (124517995): partner and localizer of BRCA2-like [K10897]
- FAAP24 (124511266): Fanconi anemia core complex-associated protein 24 isoform X1 [K10898]
- BLM (124517280): Bloom syndrome protein-like isoform X1 [K10901; EC 5.6.2.4]
- ATRIP (124525168): ATR-interacting protein-like isoform X1 [K10905]
- RMI1 (124529015): recQ-mediated genome instability protein 1-like isoform X1 [K10990]
- FAAP100 (124522555): Fanconi anemia core complex-associated protein 100-like [K10993]
- TELO2 (124525463): telomere length regulation protein TEL2 homolog isoform X1 [K11137]
- CENPS (124514812): centromere protein S-like isoform X1 [K11511]
- USP1 (124515230): ubiquitin carboxyl-terminal hydrolase 1 isoform X1 [K11832; EC 3.4.19.12]
- UBE2T (124510402): ubiquitin-conjugating enzyme E2 T [K13960; EC 2.3.2.23]
- SLX1A (124517838): structure-specific endonuclease subunit SLX1-like isoform X1 [K15078; EC 3.6.1.-]
- CENPX (124522583): centromere protein X-like isoform X1 [K15360]
- WDR48 (124526955): WD repeat-containing protein 48 isoform X1 [K15361]
- BRIP1 (124513160): LOW QUALITY PROTEIN: Fanconi anemia group J protein-like [K15362; EC 5.6.2.3]
- FAN1 (124517349): fanconi-associated nuclease 1 isoform X1 [K15363; EC 3.1.21.-, 3.1.4.1]
- RMI2 (124518035): recQ-mediated genome instability protein 2 [K15365]
